Organism: Rattus norvegicus (translated from human by orthology)
Evidence: text mining, prediction, high-throughput screens or automatic expansion of pathway diagrams; not curated as such by hand

Text-mined or predicted regulation:
- E2f4 regulates transcription of [this gene product] [HTRIdb, PAZAR, DoRothEA confidence D; PMID 17531812]
- Transcription factors without a cited paper, each regulates transcription of [this gene product]: A0A8I5ZMQ8, Ets1, Fos, Foxa1, Gata3, Hnf4a, Tfap2c [PAZAR, DoRothEA confidence D]; A6IXY6 [ENCODE-distal]; A6JX14, A6K2T4, Hnf1b, Klf6, Nfkb2, Nr5a2 [ReMap, DoRothEA confidence D]

Target: A0A8I5ZZQ3
Identifier: A0A8I5ZZQ3